Organism: Rattus norvegicus (translated from human by orthology)

Regulation collected from pathway and interaction resources:
- Prkaca activates [this gene product] [PhosphoSite, SIGNOR, iPTMnet; PMID 19144650]
- Pax8 (Paired box protein Pax-8) induces transcription of [this gene product] [ExTRI, NTNU.Curated; PMID 17182173]
- Ttf1 represses transcription of [this gene product] [ExTRI, NTNU.Curated; PMID 17182173]
- Binding partners, no direction known: A6HPS9 [HINT, IntAct; PMID 33420071]

Target: Duox1
Identifier: F1M6V7